Amino acid metabolism > degradation > arginine
Daucus carota, MapMan bin assignment (PLAZA 5.0)

Identifier: 4.2.1
Parent bin: Amino acid metabolism > degradation
Child terms with annotated genes: Amino acid metabolism > degradation > arginine > arginase (1); Amino acid metabolism > degradation > arginine > urease (1); Amino acid metabolism > degradation > arginine > urease accessory protein activities (3)

Amino acid metabolism > degradation > arginine > arginase (1):
DCAR_008551

Amino acid metabolism > degradation > arginine > urease (1):
DCAR_031184

Amino acid metabolism > degradation > arginine > urease accessory protein activities (3):
DCAR_005122, DCAR_007782, DCAR_018145
